# Non-homologous end-joining - Modestobacter italicus
KEGG pathway mmar03450
Organism: Modestobacter italicus (Prokaryotes > Bacteria > Actinomycetota > Modestobacter)
The steps and any description are KEGG's general ones. This genome's genes are matched to them by orthology.
Class: Genetic Information Processing > Replication and repair

[Genes]
  MODMU_2074: DNA end-binding protein Ku [K10979]
  MODMU_2075: DNA polymerase LigD, ligase domain protein [K01971; EC 6.5.1.1]
  MODMU_2076: DNA polymerase LigD, polymerase domain [K01971; EC 6.5.1.1]
  MODMU_1396: DNA primase, small subunit [K01971; EC 6.5.1.1]
